avenacin biosynthesis, initial reactions

Organism: Eutrema salsugineum
Source: EsalsugineumCyc enzyme list, placed on PMN pathways by enzyme name (computationally predicted pathway/genome database)

Identifier: PWY-6115
Pathway class: Triterpenoid Biosynthesis
Linked pathways: cycloartenol -> phytosterol biosynthesis (plants); (3S)-2,3-epoxy-2,3-dihydrosqualene -> epoxysqualene biosynthesis
Evidence in the reference record: computational

Summary (from the reference record of this pathway):
avenacin is a antifungal saponins in which the aglycones are β-amyrin-derived pentacyclic triterpenoids esterified with either N-methylanthranilic acid or benzoic acid, and the sugar unit is a branched trisaccharide. They are found exclusively in Avena oat roots and have been implicated in the resistance of Avena seedlings to the fungal soil pathogen Gaeumannomyces graminis var. tritici, the causal agent of `take-all' disease of wheat and barley. The pentacyclic triterpenoid part of the avenacins, in common with the tetracyclic triterpenoid ring system of the phytosterols and their conjugates, is formed from mevalonic acid by way of isopentenyl diphosphate, farnesyl diphosphate and 2,3-oxidosqualene. The avenacin and phytosterol pathways then diverge with the cyclization of (3S)-2,3-epoxy-2,3-dihydrosqualene to form the β-amyrin needed for avenacin biosynthesis and the cycloartenol needed for phytosterol biosynthesis. The formation of avenacin from β-amyrin requires: (i) extensive oxyfunctionalization of the pentacyclic triterpenoid nucleus of b- amyrin, (ii) esterification of the partly or fully functionalized β-amyrin nucleus with either N-methylanthranilic acid, avenacin A-1 and B-1 or benzoic acid avenacin A-2 and B-2 [PMID 10872206].

Steps:
1. (3S)-2,3-epoxy-2,3-dihydrosqualene => β-amyrin (EC 5.4.99.39; RXN-7570)
   enzyme: beta-amyrin synthase, encoded by THHALV10002857M.G, THHALV10002812M.G, THHALV10007055M.G, THHALV10018165M.G, THHALV10018166M.G, THHALV10022563M.G
2. (3S)-2,3-epoxy-2,3-dihydrosqualene => cycloartenol (EC 5.4.99.8; CYCLOARTENOL-SYNTHASE-RXN)
   enzyme: cycloartenol synthase, encoded by THHALV10002412M.G, THHALV10003155M.G

Genes (8): THHALV10002857M.G, THHALV10002812M.G, THHALV10007055M.G, THHALV10018165M.G, THHALV10018166M.G, THHALV10022563M.G, THHALV10002412M.G, THHALV10003155M.G
